Glyoxylate and dicarboxylate metabolism in Candidatus Amoebophilus asiaticus 5a2
Subsystem of KBase model GCF_000020565.1, a genome-scale metabolic model of Candidatus Amoebophilus asiaticus 5a2. It holds 5 reactions.
The model file names no subsystems; reactions are grouped by the subsystem or pathway that their identifiers have in BiGG, VMH, KEGG or MetaCyc, so a group may be only a fragment of its pathway.

reaction | equation | compartment | EC | gene rule | PMID
(R)-Glycerate:NAD+ oxidoreductase | NAD + Glycerate -> NADH + H+ + Tartronate semialdehyde | cytosol | 1.1.1.60 | - | -
glyoxylate carboxy-lyase (dimerizing; tartronate-semialdehyde-forming) | CO2 + Tartronate semialdehyde -> 2 Glyoxalate + H+ | cytosol | 4.1.1.47 | - | -
4-hydroxy-2-oxoglutarate glyoxylate-lyase (pyruvate-forming) | Pyruvate + Glyoxalate -> 4-Hydroxy-2-oxoglutarate | cytosol | 4.1.3.16, 4.1.3.42 | - | -
glycolaldehyde:NAD+ oxidoreductase | H2O + NAD + Glycolaldehyde -> NADH + 2 H+ + Glycolate | cytosol | 1.2.1.21 | - | -
Glycolate:oxygen 2-oxidoreductase | O2 + Glycolate -> H2O2 + Glyoxalate | cytosol | 1.1.3.15 | - | -